(S)-allantoin degradation in Streptomyces glebosus

Class: Nitrogen metabolism. Proteins placed by automatic annotation (unreviewed entries).

Sub-pathway: (S)-ureidoglycolate from allantoate (aminidohydrolase route)
Step 1 of 1: allantoicase (EC 3.5.3.4). Genes: alc (Sgleb_49710, A0A640T186)
  allantoate + H2O = (S)-ureidoglycolate + urea [RHEA:11016]
